Reactions without an EC number in the metabolic network rhea_MYCPN of Mycoplasma pneumoniae (strain ATCC 29342 / M129 / Subtype 1) (Mycoplasmoides pneumoniae)

- S-sulfanyl-L-cysteinyl-[cysteine desulfurase] + [ThiS sulfur-carrier protein]-C-terminal Gly-Gly-AMP + AH2 <=> L-cysteinyl-[cysteine desulfurase] + AMP + [ThiS sulfur-carrier protein]-C-terminal-Gly-aminoethanethioate + A [generic compartment 1]. Genes: MP292
- [HPr protein]-L-serine + ATP <=> [HPr protein]-O-phospho-L-serine + ADP [generic compartment 1]. Genes: MP608
- [HPr protein]-L-serine + diphosphate <=> [HPr protein]-O-phospho-L-serine + phosphate [generic compartment 1]. Genes: MP608
- a uridine in RNA <=> a pseudouridine in RNA [generic compartment 1]. Genes: H10_orf309 or G12_orf326
- UDP + a 1,2-diacyl-3-O-[beta-D-galactosyl-(1->6)-beta-D-galactosyl]-sn-glycerol <=> UDP-alpha-D-galactose + a 1,2-diacyl-3-O-(beta-D-galactosyl)-sn-glycerol [generic compartment 1]. Genes: MP359
- UDP + a 1,2-diacyl-3-O-[beta-D-glucopyranosyl-(1->6)-beta-D-galactopyranosyl]-sn-glycerol <=> UDP-alpha-D-glucose + a 1,2-diacyl-3-O-(beta-D-galactosyl)-sn-glycerol [generic compartment 1]. Genes: MP359
- NADH + 2 a quinone <=> NAD(+) + 2 a 1,4-benzosemiquinone [generic compartment 1]. Genes: MP362
- [protein]-peptidylproline (omega=0) <=> [protein]-peptidylproline (omega=180) [generic compartment 1]. Genes: MP505
